Target: Morn5
Organism: Mus musculus (translated from human by orthology)
Identifier: Q9DAI9
Protein name: MORN repeat-containing protein 5

Regulation collected from pathway and interaction resources:
- Ar (Androgen receptor) regulates transcription of Morn5 [HTRIdb; PMID 20610535]